Lysine degradation - Lacticaseibacillus huelsenbergensis
KEGG pathway lhn00310
Organism: Lacticaseibacillus huelsenbergensis (Prokaryotes > Bacteria > Bacilli > Lacticaseibacillus)
Derived from the reference map by orthology, which does not show that the pathway is active here.
Only part of this genome's gene assignments is listed here.
Class: Metabolism > Amino acid metabolism

## Reactions
- Acetoacetyl-CoA => Acetyl-CoA. 2 Acetyl-CoA <=> CoA + Acetoacetyl-CoA (R00238, EC 2.3.1.9). Catalysed by acetyl-CoA C-acetyltransferase: LHUE1_002815.
- Enzyme N6-(dihydrolipoyl)lysine => Enzyme N6-(lipoyl)lysine. Enzyme N6-(dihydrolipoyl)lysine + NAD+ <=> Enzyme N6-(lipoyl)lysine + NADH + H+ (R07618, EC 1.8.1.4). Catalysed by dihydrolipoyl dehydrogenase: lpdA (LHUE1_002379).
- Acetoacetate + Butanoyl-CoA => Acetoacetyl-CoA. Butanoyl-CoA + Acetoacetate <=> Butanoic acid + Acetoacetyl-CoA (R01365, EC 2.8.3.9). Catalysed by acetate CoA/acetoacetate CoA-transferase beta subunit: LHUE1_000619.
